Organism: Cucumis sativus
Source: MapMan bin assignment (MapMan store resource 536)

Genes assigned to this bin (1):
- csav3_4g004540

MapMan bin: Coenzyme metabolism > tetrahydrofolate metabolism > pterin biosynthesis > dihydroneopterin aldolase
Identifier: 7.5.2.3
Parent bin: Coenzyme metabolism > tetrahydrofolate metabolism > pterin biosynthesis
